L-threonine degradation via propanoate pathway in Pullulanibacillus camelliae

Class: Amino-acid degradation. Proteins placed by automatic annotation (unreviewed entries).

Sub-pathway: propanoate from L-threonine
Step 1 of 4: threonine ammonia-lyase (EC 4.3.1.19). Genes: GCM10011391_23350 (A0A8J2YI83)
  L-threonine = 2-oxobutanoate + NH4(+) [RHEA:22108]
